Organism: Finegoldia magna ATCC 29328. Proteins placed by automatic annotation (unreviewed entries).

Sub-pathway: FMN from riboflavin (ATP route)
Step 1 of 1: riboflavin kinase (EC 2.7.1.26); FAD synthase (EC 2.7.7.2). Genes: FMG_0763 (B0S1E1)
  riboflavin + ATP = FMN + ADP + H(+) [RHEA:14357]
  FMN + ATP + H(+) = FAD + diphosphate [RHEA:17237]

Pathway: FMN biosynthesis (cofactor biosynthesis) in Finegoldia magna ATCC 29328.
